# Naphthalene degradation - Silvanigrella aquatica
KEGG pathway saqi00626
Organism: Silvanigrella aquatica (Prokaryotes > Bacteria > Bdellovibrionota > Silvanigrella)
The steps and any description are KEGG's general ones. This genome's genes are matched to them by orthology.
Class: Metabolism > Xenobiotics biodegradation and metabolism

## Reactions
1-Hydroxymethylnaphthalene => 1-Naphthaldehyde. 1-Hydroxymethylnaphthalene + NAD+ <=> 1-Naphthaldehyde + NADH + H+ (R06917, EC 1.1.1.1). Catalysed by S-(hydroxymethyl)glutathione dehydrogenase / alcohol dehydrogenase: AXG55_13490.
(2-Naphthyl)methanol => 2-Naphthaldehyde. (2-Naphthyl)methanol + NAD+ <=> 2-Naphthaldehyde + NADH + H+ (R06927, EC 1.1.1.1). Catalysed by S-(hydroxymethyl)glutathione dehydrogenase / alcohol dehydrogenase: AXG55_13490.
